A KEGG organism pathway
Organism: Muntiacus reevesi (Reeves' muntjac) (Eukaryotes > Animals > Mammals > Artiodactyla)
Projected from a reference pathway through KEGG orthologs, so not all of it need apply to this organism.

Interactions and regulation (reference wiring, genes placed by orthology):
* DCHS1 indirectly activates the complex of WWC1 + NF2 + FRMD1/FRMD6.
* FAT4 indirectly activates the complex of WWC1 + NF2 + FRMD1/FRMD6.
* CSNK1E indirectly activates the complex of WWC1 + NF2 + FRMD1/FRMD6.
* WWC1 indirectly activates SAV1.
* WTIP/LIMD1/AJUBA inhibits SAV1 and LATS2/LATS1.
* LATS2/LATS1 inhibits YAP1/WWTR1 by phosphorylation.
* YAP1/WWTR1 binds TEAD3 group (TEAD3, TEAD2, TEAD4, TEAD1).
* DCHS1 indirectly activates the complex of WWC1 + NF2.
* FAT4 indirectly activates the complex of WWC1 + NF2.
* CSNK1E indirectly activates the complex of WWC1 + NF2.
* WWC1 indirectly activates SAV1.
* LATS2/LATS1 inhibits YAP1 by phosphorylation.
* YAP1 binds TEAD3 group.
* LATS2/LATS1 inhibits YAP1.
* PAK1 indirectly activates TEAD3 group.

Genes:
* PAK1 (136169452): p21-activated kinase 1 [K04409; EC 2.7.11.1]
* MOB1B (136152699): MOB kinase activator 1 [K06685]
* MOB1A (136164518): MOB kinase activator 1 [K06685]
* LATS2 (136144063): serine/threonine-protein kinase LATS1/2 [K08791; EC 2.7.11.1]
* LATS1 (136165162): serine/threonine-protein kinase LATS1/2 [K08791; EC 2.7.11.1]
* CSNK1E (136173998): casein kinase 1, epsilon [K08960; EC 2.7.11.1]
* TEAD3 (136151392): transcriptional enhancer factor [K09448]
* TEAD2 (136161535): transcriptional enhancer factor [K09448]
* TEAD4 (136173250): transcriptional enhancer factor [K09448]
* TEAD1 (136174956): transcriptional enhancer factor [K09448]
* RASSF1 (136166795): Ras association domain-containing protein 1 [K09850]
* RASSF2 (136159343): Ras association domain-containing protein 2/4 [K09851]
* RASSF4 (136159933): Ras association domain-containing protein 2/4 [K09851]
* RASSF6 (136152710): Ras association domain-containing protein 6 [K09854]
* DCHS1 (136174201): protocadherin-16/23 [K16507]
* FAT4 (136146086): protocadherin Fat 4 [K16669]
* WTIP (136161180): LIM domain-containing protein [K16682]
* LIMD1 (136166904): LIM domain-containing protein [K16682]
* AJUBA (136171849): LIM domain-containing protein [K16682]
* NF2 (136145409): merlin [K16684]
* WWC1 (136156356): protein KIBRA [K16685]
* SAV1 (136171609): scaffold protein salvador [K16686]
* YAP1 (136175289): transcriptional coactivator YAP1 [K16687]
* WWTR1 (136173258): WW domain-containing transcription regulator protein 1 [K16820]
* FRMD1 (136165073): FERM domain-containing protein 1 [K16821]
* FRMD6 (136171585): FERM domain-containing protein 6 [K16822]

This pathway is Hippo signaling pathway - multiple species - Muntiacus reevesi (Reeves' muntjac).
KEGG pathway mree04392
Class: Environmental Information Processing > Signal transduction

Hippo signaling pathways control diverse aspects of cell proliferation, survival, and morphogenesis in eukaryotes. The core organization of these networks is conserved over a billion years of evolution, with related forms described in animals and fungi. In Drosophila and mammals, Hippo/MST co-operate with Mats/Mob1 and Salvador/WW45 to activate Warts/LATS, which negatively regulates Yorkie/YAP. Yorkie/YAP interact with Scalloped/TEAD to promote gene transcriptions and control organ size through the balance between cell proliferation and apoptosis. In C. elegans, WTS-1 YAP-1 EGL-44 axis is conserved and regulates thermotolerance and healthy lifespan. In S. cerevisiae, the LATS-related Dbf2 or Dbf20 kinase in complex with Mob1 controls mitotic exit and cytokinesis, and the Hippo/MST family of kinases, STE-20, modulates Tec1, the putative yeast TEAD ortholog.
